A KEGG organism pathway
Organism: Pimelobacter simplex (Prokaryotes > Bacteria > Actinomycetota > Pimelobacter)
Genes are placed on KEGG's reference pathway by orthology. The organism may not use every step.

Reactions
Chloroacetaldehyde => Chloroacetic acid. Chloroacetaldehyde + NAD+ + H2O <=> Chloroacetic acid + NADH + H+ (R05286, EC 1.2.1.3). Catalysed by aldehyde dehydrogenase (NAD+): KR76_04960, KR76_06790, KR76_20520, KR76_24860.
trans-3-Chloro-2-propene-1-ol => trans-3-Chloroallyl aldehyde. trans-3-Chloro-2-propene-1-ol + NAD+ <=> trans-3-Chloroallyl aldehyde + NADH + H+ (R05233, EC 1.1.1.1). Catalysed by alcohol dehydrogenase, propanol-preferring: KR76_02215, KR76_22225.
trans-3-Chloroallyl aldehyde => trans-3-Chloroacrylic acid. trans-3-Chloroallyl aldehyde + H2O <=> trans-3-Chloroacrylic acid + 2 H+ (R05237, EC 1.2.1.3). Catalysed by aldehyde dehydrogenase (NAD+): KR76_04960, KR76_06790, KR76_20520, KR76_24860.
cis-3-Chloro-2-propene-1-ol => cis-3-Chloroallyl aldehyde. cis-3-Chloro-2-propene-1-ol + NAD+ <=> cis-3-Chloroallyl aldehyde + NADH + H+ (R05234, EC 1.1.1.1). Catalysed by alcohol dehydrogenase, propanol-preferring: KR76_02215, KR76_22225.
cis-3-Chloroallyl aldehyde => cis-3-Chloroacrylic acid. cis-3-Chloroallyl aldehyde + H2O <=> cis-3-Chloroacrylic acid + 2 H+ (R05238, EC 1.2.1.3). Catalysed by aldehyde dehydrogenase (NAD+): KR76_04960, KR76_06790, KR76_20520, KR76_24860.

This pathway is Chloroalkane and chloroalkene degradation - Pimelobacter simplex.
KEGG pathway psim00625
Class: Metabolism > Xenobiotics biodegradation and metabolism
